One subsystem of AGORA2 Dermacoccus sp Ellin185, a genome-scale metabolic model of Dermacoccus sp Ellin185, version 2.01: 4 reactions and 2 genes.

1. Propanoate:CoA ligase (AMP-forming) irreversible
   ATP + H+ + Propionate => Propinol adenylate + Diphosphate  (cytosol)
   Genes: HMPREF0321_RS02900

2. Propinol Adenylate:Coa Ligase (AMP-Forming) Ec:6.2.1.17 Ec:6.2.1.1
   Propinol adenylate + CoA <=> AMP + H+ + Propanoyl-CoA  (cytosol)
   Genes: HMPREF0321_RS02900

3. Isocitrate:NADP+ Oxidoreductase (Decarboxylating) Ec:1.1.1.42
   Isocitrate + NADP+ <=> oxalatosuccinate(3-) + H+ + NADPH  (cytosol)
   Genes: HMPREF0321_RS04385

4. Oxalosuccinate:NADP+ Oxidoreductase (Decarboxylating) Ec:1.1.1.42
   oxalatosuccinate(3-) + H+ => 2-Oxoglutarate + CO2  (cytosol)
   Genes: HMPREF0321_RS04385

Genes: HMPREF0321_RS04385, HMPREF0321_RS02900

Subsystem: Unassigned